Histidine metabolism - Archaeoglobus sulfaticallidus
KEGG pathway ast00340
Organism: Archaeoglobus sulfaticallidus (Prokaryotes > Archaea > Methanobacteriota > Archaeoglobus)
The steps and any description are KEGG's general ones. This genome's genes are matched to them by orthology.
Class: Metabolism > Amino acid metabolism

Histidine biosynthesis, PRPP => histidine (module M00026, partly present)
(1) 5-Phospho-alpha-D-ribose 1-diphosphate <=> 1-(5-Phospho-D-ribosyl)-ATP. 1-(5-Phospho-D-ribosyl)-ATP + Diphosphate <=> ATP + 5-Phospho-alpha-D-ribose 1-diphosphate (R01071, EC 2.4.2.17). Catalysed by ATP phosphoribosyltransferase: Asulf_01873.
(2) 1-(5-Phospho-D-ribosyl)-ATP => Phosphoribosyl-AMP. Reaction R04035. No gene is listed for this step.
(3) Phosphoribosyl-AMP => 5-(5-Phospho-D-ribosylaminoformimino)-1-(5-phosphoribosyl)-imidazole-4-carboxamide. Phosphoribosyl-AMP + H2O <=> 5-(5-Phospho-D-ribosylaminoformimino)-1-(5-phosphoribosyl)-imidazole-4-carboxamide (R04037, EC 3.5.4.19). Catalysed by phosphoribosyl-AMP cyclohydrolase: Asulf_01010.
(4) 5-(5-Phospho-D-ribosylaminoformimino)-1-(5-phosphoribosyl)-imidazole-4-carboxamide <=> N-(5'-Phospho-D-1'-ribulosylformimino)-5-amino-1-(5''-phospho-D-ribosyl)-4-imidazolecarboxamide (R04640, EC 5.3.1.16). Catalysed by phosphoribosylformimino-5-aminoimidazole carboxamide ribotide isomerase: Asulf_00734, Asulf_00737.
(5) N-(5'-Phospho-D-1'-ribulosylformimino)-5-amino-1-(5''-phospho-D-ribosyl)-4-imidazolecarboxamide => D-erythro-1-(Imidazol-4-yl)glycerol 3-phosphate. N-(5'-Phospho-D-1'-ribulosylformimino)-5-amino-1-(5''-phospho-D-ribosyl)-4-imidazolecarboxamide + L-Glutamine <=> D-erythro-1-(Imidazol-4-yl)glycerol 3-phosphate + 1-(5'-Phosphoribosyl)-5-amino-4-imidazolecarboxamide + L-Glutamate (R04558, EC 4.3.2.10). Catalysed by imidazole glycerol-phosphate synthase subunit HisF: Asulf_01291; imidazole glycerol-phosphate synthase subunit HisH: Asulf_00426.
(6) D-erythro-1-(Imidazol-4-yl)glycerol 3-phosphate => 3-(Imidazol-4-yl)-2-oxopropyl phosphate. D-erythro-1-(Imidazol-4-yl)glycerol 3-phosphate <=> 3-(Imidazol-4-yl)-2-oxopropyl phosphate + H2O (R03457, EC 4.2.1.19). Catalysed by imidazoleglycerol-phosphate dehydratase / histidinol-phosphatase: Asulf_00736.
(7) 3-(Imidazol-4-yl)-2-oxopropyl phosphate <=> L-Histidinol phosphate. L-Histidinol phosphate + 2-Oxoglutarate <=> 3-(Imidazol-4-yl)-2-oxopropyl phosphate + L-Glutamate (R03243, EC 2.6.1.9). Catalysed by histidinol-phosphate aminotransferase: Asulf_00199, Asulf_02273, Asulf_02284.
(8) L-Histidinol phosphate => L-Histidinol. L-Histidinol phosphate + H2O <=> L-Histidinol + Orthophosphate (R03013, EC 3.1.3.15). Catalysed by imidazoleglycerol-phosphate dehydratase / histidinol-phosphatase: Asulf_00736.
(9) L-Histidinol => L-Histidinal. L-Histidinol + NAD+ <=> L-Histidinal + NADH + H+ (R03012, EC 1.1.1.23). Catalysed by histidinol dehydrogenase: Asulf_01591.
(10) L-Histidinal => L-Histidine. L-Histidinal + H2O + NAD+ <=> L-Histidine + NADH + H+ (R01163, EC 1.1.1.23). Catalysed by histidinol dehydrogenase: Asulf_01591.
